Shigellosis - Yersinia pseudotuberculosis IP 31758 (serotype O:1b)
KEGG pathway ypi05131
Organism: Yersinia pseudotuberculosis IP 31758 (serotype O:1b) (Prokaryotes > Bacteria > Enterobacteria > Yersinia)
Projected from a reference pathway through KEGG orthologs, so not all of it need apply to this organism.
Class: Human Diseases > Infectious disease: bacterial

## Genes
YpsIP31758_0653: flagellin [K02406]
YpsIP31758_0654: flagellin [K02406]
YpsIP31758_2281: flagellin [K02406]
eprI (YpsIP31758_3826): type III secretion apparatus needle protein [K03221]
YpsIP31758_0171: fimbrial protein [K07345]
YpsIP31758_1363: frimbrial protein [K07345]
YpsIP31758_1366: fimbrial protein [K07345]
YpsIP31758_1675: fimbrial protein [K07345]
YpsIP31758_1678: fimbrial family protein [K07345]
YpsIP31758_2163: fimbrial protein [K07345]
